One subsystem of EMBL GEMs Gordonia sputi NBRC 100414, a genome-scale metabolic model of Gordonia sputi NBRC 100414: 3 reactions and 1 gene.
The model file names no subsystems; reactions are grouped by the subsystem or pathway that their identifiers have in BiGG, VMH, KEGG or MetaCyc, so a group may be only a fragment of its pathway.

1. FMN reductase  NADPH dependent
   FMN + H+ + NADPH => NADP+ + Flavin mononucleotide reduced  (cytosol)

2. Menaquinol oxidase  71 protons
   2 H+ [cytosol] + 0.5 O2 [cytosol] + Menaquinol 7 [cytosol] => H2O [cytosol] + 2 H+ [extracellular space] + Menaquinone 7 [cytosol]

3. NADH dehydrogenase  Menaquinone 7  no proton
   H+ + NADH + Menaquinone 7 => NAD+ + Menaquinol 7  (cytosol)
   Genes: WP_005206826.1

Subsystem: Membrane bioenergetics